Organism: Theobroma umbraticum. Proteins placed by automatic annotation (unreviewed entries).

Sub-pathway: dUMP from dCTP (dUTP route)
Step 2 of 2: dUTP diphosphatase (EC 3.6.1.23). Genes: LOC110417391 (A0A6J1AFH6)
  dUTP + H2O = dUMP + diphosphate + H(+) [RHEA:10248]

Pathway: dUMP biosynthesis (pyrimidine metabolism) in Theobroma umbraticum.
